Organism: Kryptolebias marmoratus. Proteins placed by automatic annotation (unreviewed entries).

Sub-pathway: glutathione from L-cysteine and L-glutamate
Step 1 of 2: glutamate--cysteine ligase (EC 6.3.2.2). Genes: ENSKMAG00000019436.1 (A0A3Q3BLT1)
  L-cysteine + L-glutamate + ATP = gamma-L-glutamyl-L-cysteine + ADP + phosphate + H(+) [RHEA:13285]
Step 2 of 2: glutathione synthase (EC 6.3.2.3). Genes: ENSKMAG00000008228.1 (A0A3Q3A3Q3)
  gamma-L-glutamyl-L-cysteine + glycine + ATP = glutathione + ADP + phosphate + H(+) [RHEA:13557]
  gamma-L-glutamyl-(2S)-2-aminobutanoate + glycine + ATP = ophthalmate + ADP + phosphate + H(+) [RHEA:72075]

Not placed at a step:
Other members. Genes: ENSKMAG00000022294.1 (A0A3Q3BIZ7)

Pathway: glutathione biosynthesis (sulfur metabolism) in Kryptolebias marmoratus.
